# AALP_AA6G284000 targets

Organism: Arabis alpina
Source: PlantRegMap
Method: promoter motif matches that lie in conserved elements or pass the FunTFBS conservation filter

Targets with a functional binding site (FunTFBS) (93):
AALP_AA7G145800, AALP_AA2G149000, AALP_AA1G107300, AALP_AA8G028100, AALP_AA6G173000, AALP_AA4G189700, AALP_AA2G184500, AALP_AA3G207500, AALP_AA2G074800, AALP_AA8G045500, AALP_AA7G232600, AALP_AA2G222600, AALP_AA2G148900, AALP_AA3G166900, AALP_AA4G008300, AALP_AA2G184600, AALP_AA5G223100, AALP_AA3G116200, AALP_AA8G094500, AALP_AA4G243600, AALP_AA8G292600, AALP_AA7G119800, AALP_AA7G227900, AALP_AA1G000200, AALP_AA8G168100,
AALP_AA8G257700, AALP_AA5G082000, AALP_AA5G152500, AALP_AA6G074900, AALP_AA1G016900, AALP_AAs39056U000200, AALP_AA8G063700, AALP_AA2G032100, AALP_AA6G284000, AALP_AA1G174200, AALP_AA1G283100, AALP_AA4G207400, AALP_AA5G234200, AALP_AA7G245400, AALP_AA8G356900, AALP_AA6G025300, AALP_AA1G069900, AALP_AA1G318800, AALP_AA8G153900, AALP_AA2G016700, AALP_AA4G043000, AALP_AAs58765U000400, AALP_AA8G029800, AALP_AA1G015700, AALP_AA7G001000,
AALP_AA4G122300, AALP_AA3G207400, AALP_AA5G036200, AALP_AA1G287900, AALP_AA1G166600, AALP_AA3G172800, AALP_AA6G293700, AALP_AA4G162600, AALP_AA6G349300, AALP_AA6G217600, AALP_AA5G073100, AALP_AA4G216900, AALP_AA5G276400, AALP_AA6G291500, AALP_AA7G092700, AALP_AA5G219000, AALP_AA8G094200, AALP_AA8G476100, AALP_AA6G013900, AALP_AA4G107200, AALP_AA1G276600, AALP_AAs74839U000200, AALP_AA8G208400, AALP_AA1G205300, AALP_AA8G262300,
AALP_AA5G202300, AALP_AA5G268000, AALP_AA5G001400, AALP_AA3G243200, AALP_AA7G173900, AALP_AA3G359900, AALP_AA2G256600, AALP_AA8G045600, AALP_AA6G288900, AALP_AA8G092600, AALP_AA7G100400, AALP_AA3G322400, AALP_AA6G188600, AALP_AA4G032100, AALP_AA3G370700, AALP_AA5G093600, AALP_AA5G181500, AALP_AA6G018600

Targets with a motif in a conserved element (269):
AALP_AA1G022900, AALP_AA1G036300, AALP_AA1G038600, AALP_AA1G041000, AALP_AA1G052000, AALP_AA1G055300, AALP_AA1G055400, AALP_AA1G075000, AALP_AA1G084600, AALP_AA1G085600, AALP_AA1G103300, AALP_AA1G134000, AALP_AA1G149600, AALP_AA1G157100, AALP_AA1G171200, AALP_AA1G175000, AALP_AA1G176900, AALP_AA1G180000, AALP_AA1G184800, AALP_AA1G185000, AALP_AA1G188000, AALP_AA1G197000, AALP_AA1G198800, AALP_AA1G199400, AALP_AA1G218000,
AALP_AA1G222500, AALP_AA1G224000, AALP_AA1G244000, AALP_AA1G245500, AALP_AA1G258500, AALP_AA1G261700, AALP_AA1G266200, AALP_AA1G273000, AALP_AA1G273600, AALP_AA1G280700, AALP_AA1G301700, AALP_AA1G308800, AALP_AA1G330200, AALP_AA1G333700, AALP_AA2G017800, AALP_AA2G058500, AALP_AA2G071300, AALP_AA2G083100, AALP_AA2G084100, AALP_AA2G085700, AALP_AA2G093100, AALP_AA2G095900, AALP_AA2G099700, AALP_AA2G103100, AALP_AA2G125800,
AALP_AA2G128500, AALP_AA2G135600, AALP_AA2G147800, AALP_AA2G178400, AALP_AA2G191600, AALP_AA2G195400, AALP_AA2G199200, AALP_AA2G207300, AALP_AA2G219300, AALP_AA2G224400, AALP_AA2G236500, AALP_AA2G237800, AALP_AA2G249200, AALP_AA2G249300, AALP_AA3G000100, AALP_AA3G004100, AALP_AA3G017000, AALP_AA3G017600, AALP_AA3G022300, AALP_AA3G034000, AALP_AA3G048200, AALP_AA3G062600, AALP_AA3G065100, AALP_AA3G079200, AALP_AA3G105800,
AALP_AA3G137200, AALP_AA3G166800, AALP_AA3G196800, AALP_AA3G198200, AALP_AA3G205500, AALP_AA3G211500, AALP_AA3G222600, AALP_AA3G237600, AALP_AA3G274900, AALP_AA3G277300, AALP_AA3G279500, AALP_AA3G293800, AALP_AA3G294100, AALP_AA3G301600, AALP_AA3G310700, AALP_AA3G315700, AALP_AA3G332200, AALP_AA3G360500, AALP_AA3G371700, AALP_AA3G375000, AALP_AA4G044700, AALP_AA4G051700, AALP_AA4G089300, AALP_AA4G099600, AALP_AA4G120400,
AALP_AA4G120500, AALP_AA4G128400, AALP_AA4G130300, AALP_AA4G161700, AALP_AA4G163600, AALP_AA4G169200, AALP_AA4G170800, AALP_AA4G175400, AALP_AA4G186400, AALP_AA4G213700, AALP_AA4G220300, AALP_AA4G231200, AALP_AA4G232300, AALP_AA4G233000, AALP_AA4G243200, AALP_AA4G264600, AALP_AA4G272400, AALP_AA4G273000, AALP_AA5G000300, AALP_AA5G017000, AALP_AA5G023600, AALP_AA5G027800, AALP_AA5G042800, AALP_AA5G093200, AALP_AA5G097600,
AALP_AA5G107300, AALP_AA5G121500, AALP_AA5G132900, AALP_AA5G140800, AALP_AA5G145900, AALP_AA5G148000, AALP_AA5G151600, AALP_AA5G154500, AALP_AA5G188400, AALP_AA5G201800, AALP_AA5G201900, AALP_AA5G205000, AALP_AA5G264300, AALP_AA5G264400, AALP_AA5G289200, AALP_AA5G292800, AALP_AA6G000600, AALP_AA6G000700, AALP_AA6G017700, AALP_AA6G017800, AALP_AA6G038700, AALP_AA6G070700, AALP_AA6G082500, AALP_AA6G083900, AALP_AA6G084900,
AALP_AA6G101300, AALP_AA6G101400, AALP_AA6G121500, AALP_AA6G136800, AALP_AA6G152100, AALP_AA6G157600, AALP_AA6G164800, AALP_AA6G192300, AALP_AA6G203100, AALP_AA6G204500, AALP_AA6G210100, AALP_AA6G210200, AALP_AA6G226900, AALP_AA6G249500, AALP_AA6G256600, AALP_AA6G259000, AALP_AA6G265800, AALP_AA6G284100, AALP_AA6G284300, AALP_AA6G285500, AALP_AA6G295000, AALP_AA6G299200, AALP_AA6G307100, AALP_AA6G339800, AALP_AA6G343600,
AALP_AA7G004300, AALP_AA7G015200, AALP_AA7G022200, AALP_AA7G026800, AALP_AA7G041000, AALP_AA7G059000, AALP_AA7G070600, AALP_AA7G085100, AALP_AA7G086700, AALP_AA7G096100, AALP_AA7G114400, AALP_AA7G150700, AALP_AA7G168300, AALP_AA7G170000, AALP_AA7G196800, AALP_AA7G202000, AALP_AA7G213800, AALP_AA7G221800, AALP_AA7G222000, AALP_AA7G234900, AALP_AA7G242700, AALP_AA7G252700, AALP_AA7G259600, AALP_AA7G260600, AALP_AA7G262100,
AALP_AA7G264500, AALP_AA7G266700, AALP_AA8G012000, AALP_AA8G019700, AALP_AA8G031500, AALP_AA8G047300, AALP_AA8G058800, AALP_AA8G059400, AALP_AA8G060700, AALP_AA8G063000, AALP_AA8G067400, AALP_AA8G083700, AALP_AA8G088200, AALP_AA8G093700, AALP_AA8G099100, AALP_AA8G109600, AALP_AA8G116200, AALP_AA8G120600, AALP_AA8G122100, AALP_AA8G145700, AALP_AA8G162900, AALP_AA8G168600, AALP_AA8G199000, AALP_AA8G206600, AALP_AA8G231600,
AALP_AA8G262900, AALP_AA8G274500, AALP_AA8G279000, AALP_AA8G288400, AALP_AA8G288500, AALP_AA8G293200, AALP_AA8G295200, AALP_AA8G299800, AALP_AA8G314300, AALP_AA8G315400, AALP_AA8G324900, AALP_AA8G342700, AALP_AA8G342800, AALP_AA8G358200, AALP_AA8G361900, AALP_AA8G362000, AALP_AA8G364700, AALP_AA8G364800, AALP_AA8G367200, AALP_AA8G367300, AALP_AA8G369800, AALP_AA8G369900, AALP_AA8G409100, AALP_AA8G409900, AALP_AA8G423800,
AALP_AA8G436400, AALP_AA8G460800, AALP_AA8G494500, AALP_AA8G499900, AALP_AA8G511500, AALP_AAs42697U000500, AALP_AAs44589U000200, AALP_AAs50780U000100, AALP_AAs57561U000200, AALP_AAs59600U000200, AALP_AAs61025U000300, AALP_AAs63595U000200, AALP_AAs66884U000100, AALP_AAs68488U001400, AALP_AAs72716U000200, AALP_AAs73022U000100, AALP_AAs74715U000200, PFK, SPL8
